Organism: Microbispora triticiradicis. Proteins placed by automatic annotation (unreviewed entries).

Member: phosphoenolpyruvate carboxykinase (GTP) (EC 4.1.1.32). Genes: pckG (FED44_20970, A0A5R8YUY6)
  oxaloacetate + GTP = phosphoenolpyruvate + GDP + CO2 [RHEA:10388]
Member: fructose-bisphosphatase (EC 3.1.3.11). Genes: glpX (FED44_29890, A0A5R8YKS6)
  beta-D-fructose 1,6-bisphosphate + H2O = beta-D-fructose 6-phosphate + phosphate [RHEA:11064]
Member: fructose-bisphosphatase (EC 3.1.3.11); fructose-bisphosphate aldolase (EC 4.1.2.13). Genes: fbp (FED44_00115, A0A5R8ZJN6)
  beta-D-fructose 1,6-bisphosphate + H2O = beta-D-fructose 6-phosphate + phosphate [RHEA:11064]
  beta-D-fructose 1,6-bisphosphate = D-glyceraldehyde 3-phosphate + dihydroxyacetone phosphate [RHEA:14729]
Member: triose-phosphate isomerase (EC 5.3.1.1). Genes: tpiA (FED44_16610, A0A5R8Z258)
  D-glyceraldehyde 3-phosphate = dihydroxyacetone phosphate [RHEA:18585]

Pathway: gluconeogenesis (carbohydrate biosynthesis) in Microbispora triticiradicis.
